Dimethylallyl diphosphate biosynthesis in Mycetocola zhadangensis

Class: Isoprenoid biosynthesis. Proteins placed by automatic annotation (unreviewed entries).

Sub-pathway: dimethylallyl diphosphate from (2E)-4-hydroxy-3-methylbutenyl diphosphate
Step 1 of 1: 4-hydroxy-3-methylbut-2-enyl diphosphate reductase (EC 1.17.7.4). Genes: ispH (D9V28_01980, A0A3L7J4P0)
  isopentenyl diphosphate + 2 oxidized [2Fe-2S]-[ferredoxin] + H2O = (2E)-4-hydroxy-3-methylbut-2-enyl diphosphate + 2 reduced [2Fe-2S]-[ferredoxin] + 2 H(+) [RHEA:24488]
  dimethylallyl diphosphate + 2 oxidized [2Fe-2S]-[ferredoxin] + H2O = (2E)-4-hydroxy-3-methylbut-2-enyl diphosphate + 2 reduced [2Fe-2S]-[ferredoxin] + 2 H(+) [RHEA:24825]

Sub-pathway: dimethylallyl diphosphate from isopentenyl diphosphate
Step 1 of 1: isopentenyl-diphosphate Delta-isomerase (EC 5.3.3.2). Genes: idi (D9V28_04785, A0A3L7J6L4)
  isopentenyl diphosphate = dimethylallyl diphosphate [RHEA:23284]
